L-serine biosynthesis in Azospirillum thermophilum

Class: Amino-acid biosynthesis. Proteins placed by automatic annotation (unreviewed entries).

Sub-pathway: L-serine from 3-phospho-D-glycerate
Step 1 of 3: phosphoglycerate dehydrogenase (EC 1.1.1.95); 2-oxoglutarate reductase (EC 1.1.1.399). Genes: DEW08_14060 (A0A2S2CSC9)
  (2R)-3-phosphoglycerate + NAD(+) = 3-phosphooxypyruvate + NADH + H(+) [RHEA:12641]
  (R)-2-hydroxyglutarate + NAD(+) = 2-oxoglutarate + NADH + H(+) [RHEA:49612]
Step 2 of 3: phosphoserine transaminase (EC 2.6.1.52). Genes: DEW08_23855 (A0A2S2CXB5)
  O-phospho-L-serine + 2-oxoglutarate = 3-phosphooxypyruvate + L-glutamate [RHEA:14329]
Step 3 of 3: phosphoserine phosphatase (EC 3.1.3.3). Genes: serB (DEW08_11875, A0A2S2CQS5)
  O-phospho-L-serine + H2O = L-serine + phosphate [RHEA:21208]
  O-phospho-D-serine + H2O = D-serine + phosphate [RHEA:24873]
